Methylglyoxal degradation in Methylorubrum rhodinum

Class: Secondary metabolite metabolism. Proteins placed by automatic annotation (unreviewed entries).

Sub-pathway: (R)-lactate from methylglyoxal
Step 2 of 2: hydroxyacylglutathione hydrolase (EC 3.1.2.6). Genes: gloB (HNR00_001052, A0A840ZGM1)
  an S-(2-hydroxyacyl)glutathione + H2O = a 2-hydroxy carboxylate + glutathione + H(+) [RHEA:21864]
